A KEGG organism pathway
Organism: Leptospira santarosai (Prokaryotes > Bacteria > Spirochaetota > Leptospira)
Derived from the reference map by orthology, which does not show that the pathway is active here.

[Genes]
  LSS_20950: NTP pyrophosphohydrolase [K08311; EC 3.6.1.-]
  LSS_12964: DEAD/DEAH box helicase [K03732; EC 5.6.2.7]
  eno (LSS_12182): enolase [K01689; EC 4.2.1.11]
  LSS_02884: polynucleotide phosphorylase [K00962; EC 2.7.7.8]
  LSS_15206: ribonuclease R [K12573; EC 3.1.13.1]
  LSS_06440: RNA helicase [K05592; EC 5.6.2.7]
  LSS_17765: ATP-dependent DNA helicase [K03654; EC 5.6.2.4]
  LSS_19820: ATP-dependent DNA helicase RecQ [K03654; EC 5.6.2.4]
  rho (LSS_17110): transcription termination factor Rho [K03628]
  LSS_07619: diphosphate--fructose-6-phosphate 1-phosphotransferase [K00850; EC 2.7.1.11]
  dnaK (LSS_18638): molecular chaperone DnaK [K04043]
  groEL (LSS_18129): molecular chaperone GroEL [K04077; EC 5.6.1.7]
  LSS_02384: RNA-binding protein Hfq [K03666]
  LSS_05363: polyphosphate kinase [K00937; EC 2.7.4.1]
  LSS_01367: tRNA nucleotidyltransferase [K00970; EC 2.7.7.19]

The pathway described above: RNA degradation - Leptospira santarosai
KEGG pathway lst03018
Class: Genetic Information Processing > Folding, sorting and degradation
